A KEGG organism pathway
Organism: Deinococcus rubellus (Prokaryotes > Bacteria > Deinococcota > Deinococcus)
Derived from the reference map by orthology, which does not show that the pathway is active here.

Reaction sequence 1 (genes listed for only part of it)
(1) L-Glutamate => L-Glutamyl-tRNA(Glu). tRNA(Glu) + L-Glutamate + ATP <=> L-Glutamyl-tRNA(Glu) + Diphosphate + AMP (R05578, EC 6.1.1.17). Catalysed by glutamyl-tRNA synthetase: gltX (N0D28_07700), gluQRS (N0D28_09965).
(2) L-Glutamyl-tRNA(Glu) => (S)-4-Amino-5-oxopentanoate. L-Glutamyl-tRNA(Glu) + NADPH + H+ <=> (S)-4-Amino-5-oxopentanoate + tRNA(Glu) + NADP+ (R04109, EC 1.2.1.70). Catalysed by glutamyl-tRNA reductase: hemA (N0D28_07090).
(3) (S)-4-Amino-5-oxopentanoate => 5-Aminolevulinate. 5-Aminolevulinate <=> (S)-4-Amino-5-oxopentanoate (R02272, EC 5.4.3.8). Catalysed by glutamate-1-semialdehyde 2,1-aminomutase: hemL (N0D28_05620).
(4) 5-Aminolevulinate => Porphobilinogen. 2 5-Aminolevulinate <=> Porphobilinogen + 2 H2O (R00036, EC 4.2.1.24). Catalysed by porphobilinogen synthase: hemB (N0D28_08840).
(5) Porphobilinogen => Hydroxymethylbilane. 4 Porphobilinogen + H2O <=> Hydroxymethylbilane + 4 Ammonia (R00084, EC 2.5.1.61). Catalysed by hydroxymethylbilane synthase: hemC (N0D28_01325).
(6) Hydroxymethylbilane => Uroporphyrinogen III. Hydroxymethylbilane <=> Uroporphyrinogen III + H2O (R03165, EC 4.2.1.75). Catalysed by uroporphyrinogen III methyltransferase / synthase: cobA (N0D28_11745).
(7) Uroporphyrinogen III => Coproporphyrinogen III. Reaction R03197. No gene is listed for this step.
(8) Coproporphyrinogen III => Protoporphyrinogen IX. Reaction R03220 or R06895. No gene is listed for this step.
(9) Protoporphyrinogen IX => Protoporphyrin. Reaction R03222 or R09489 or R12605. No gene is listed for this step.
(10) Protoporphyrin => Heme. Reaction R00310. No gene is listed for this step.

Further reactions
  Uroporphyrinogen III => Precorrin 2. 2 S-Adenosyl-L-methionine + Uroporphyrinogen III <=> 2 S-Adenosyl-L-homocysteine + Precorrin 2 (R03194, EC 2.1.1.107). Catalysed by uroporphyrinogen III methyltransferase / synthase: cobA.
  Sirohydrochlorin => Cobalt-sirohydrochlorin. Sirohydrochlorin + Cobalt ion <=> Cobalt-sirohydrochlorin + 2 H+ (R05807, EC 4.99.1.3). Catalysed by sirohydrochlorin cobaltochelatase: N0D28_01420.
  Cob(II)yrinate a,c diamide => Adenosyl cobyrinate a,c diamide. 2 ATP + 2 Cob(II)yrinate a,c diamide + [Reduced NADPH---hemoprotein reductase] <=> 2 Triphosphate + 2 Adenosyl cobyrinate a,c diamide + [Oxidized NADPH---hemoprotein reductase] (R12184, EC 2.5.1.17). Catalysed by cob(I)alamin adenosyltransferase: N0D28_05955.
  Siroheme => 12,18-Didecarboxysiroheme. Siroheme <=> 12,18-Didecarboxysiroheme + 2 CO2 (R12000, EC 4.1.1.111). Catalysed by siroheme decarboxylase: N0D28_01395.
  Cob(I)yrinate a,c diamide => Adenosyl cobyrinate a,c diamide. Cob(I)yrinate a,c diamide + ATP <=> Adenosyl cobyrinate a,c diamide + Triphosphate (R05220, EC 2.5.1.17). Catalysed by cob(I)alamin adenosyltransferase: N0D28_05955.
  Protoporphyrin => Magnesium protoporphyrin. ATP + Protoporphyrin + Magnesium cation + H2O <=> ADP + Orthophosphate + Magnesium protoporphyrin + 2 H+ (R03877, EC 6.6.1.1). Catalysed by magnesium chelatase subunit I: N0D28_02245.
  Heme => Heme O. Heme + H2O + trans,trans-Farnesyl diphosphate <=> Heme O + Diphosphate (R07411, EC 2.5.1.141). Catalysed by heme o synthase: N0D28_10515.
  Heme O => Heme A. Heme O + H2O + 2 Acceptor <=> Heme A + 2 Reduced acceptor (R07412, EC 1.17.99.9). Catalysed by heme a synthase: N0D28_10520.
  Cob(I)alamin => Cobamide coenzyme. ATP + Cob(I)alamin <=> Triphosphate + Cobamide coenzyme (R01492, EC 2.5.1.17). Catalysed by cob(I)alamin adenosyltransferase: N0D28_05955.
  Cobinamide => Adenosyl cobinamide. ATP + Cobinamide <=> Triphosphate + Adenosyl cobinamide (R07268, EC 2.5.1.17). Catalysed by cob(I)alamin adenosyltransferase: N0D28_05955.

This pathway is Porphyrin metabolism - Deinococcus rubellus.
KEGG pathway drb00860
Class: Metabolism > Metabolism of cofactors and vitamins
